16bestgem Fragilariopsis cylindrus: UDP-alpha-D-glucuronate biosynthesis (from myo-inositol)
Organism: Fragilariopsis cylindrus
3 reactions and 2 genes.

- H+ + α-D-glucuronate 1-phosphate + UTP <=> UDP-α-D-glucuronate + diphosphate in the cytosol. UTP:1-phospho-alpha-D-glucuronate uridylyltransferase, encoded by FRACYDRAFT_211962.
- dioxygen + myo-inositol => aldehydo-D-glucuronate + H2O + H+ in the cytosol. myo-Inositol:oxygen oxidoreductase, encoded by FRACYDRAFT_150504.
- D-glucopyranuronate <=> aldehydo-D-glucuronate in the cytosol. RXN-14693, no gene assigned.

Genes: FRACYDRAFT_211962, FRACYDRAFT_150504